# Novobiocin biosynthesis - Sediminicoccus rosea
KEGG pathway srf00401
Organism: Sediminicoccus rosea (Prokaryotes > Bacteria > Alphaproteobacteria > Sediminicoccus)
Derived from the reference map by orthology, which does not show that the pathway is active here.
Class: Metabolism > Biosynthesis of other secondary metabolites

## Reactions
L-Tyrosine <=> 3-(4-Hydroxyphenyl)pyruvate. L-Tyrosine + 2-Oxoglutarate <=> 3-(4-Hydroxyphenyl)pyruvate + L-Glutamate (R00734, EC 2.6.1.1, 2.6.1.9). Catalysed by aspartate aminotransferase: LHU95_13650, LHU95_18285; histidinol-phosphate aminotransferase: hisC (LHU95_22735).
Prephenate => 3-(4-Hydroxyphenyl)pyruvate. Prephenate + NAD+ <=> 3-(4-Hydroxyphenyl)pyruvate + CO2 + NADH + H+ (R01728, EC 1.3.1.12). Catalysed by cyclohexadieny/prephenate dehydrogenase: LHU95_22730.

## Compounds on the reference map, across all species
L-Tyrosine; L-Proline; Prephenate; 3-(4-Hydroxyphenyl)pyruvate; Coumermycin A1; Novobiocin; Clorobiocin; 3-Dimethylallyl-4-hydroxyphenylpyruvate; 3-Dimethylallyl-4-hydroxymandelic acid; 3-Dimethylallyl-4-hydroxybenzoate; 3-Dimethylallyl-4-hydroxybenzaldehyde; 3-Dimethylallyl-beta-hydroxy-L-tyrosyl-[pcp]; L-Tyrosyl-[pcp]; beta-Hydroxy-L-tyrosyl-[pcp]; beta-Keto-L-tyrosyl-[pcp]; 2-Hydroxy-beta-keto-L-tyrosyl-[pcp]; 3-Amino-4,7-dihydroxycoumarin; 3-Amino-4,7-dihydroxy-8-chlorocoumarin; L-Prolyl-[pcp]; Chlorobiocic acid; Novclobiocin 105; Novclobiocin 104; Novobiocic acid; Demethyldecarbamoylnovobiocin; Decarbamoylnovobiocin; 3-Methylpyrrole-2,4-dicarboxylic acid; Coumermic acid; Coumermycin D; dTDP-5-dimethyl-L-lyxose; Pyrrole-2-carbonyl-[pcp]; 8-Demethylnovobiocic acid; 5-[[(4,7-Dihydroxy-2-oxo-2H-1-benzopyran-3-yl)amino]carbonyl]-4-methyl-1H-pyrrole-3-carboxylate

## Related pathways
Arginine and proline metabolism; Phenylalanine, tyrosine and tryptophan biosynthesis; Polyketide sugar unit biosynthesis
